RNA biosynthesis > transcriptional regulation > transcriptional repression > LEUNIG-SEUSS repressor complex > component LUG/LUH
Coffea canephora, MapMan bin assignment (PLAZA 5.0)

Identifier: 15.5.51.6.1
Parent bin: RNA biosynthesis > transcriptional regulation > transcriptional repression > LEUNIG-SEUSS repressor complex

Genes assigned to this bin (6):
Cc11_g01310, Cc02_g13550, Cc11_g01330, Cc01_g17100, Cc11_g01340, Cc06_g09200
